DTDP-L-rhamnose biosynthesis in Meiothermus luteus

Class: Carbohydrate biosynthesis. Proteins placed by automatic annotation (unreviewed entries).

Member: dTDP-4-dehydrorhamnose 3,5-epimerase (EC 5.1.3.13). Genes: rfbC (Mlute_02233, A0A399EMG9)
  dTDP-4-dehydro-6-deoxy-alpha-D-glucose = dTDP-4-dehydro-beta-L-rhamnose [RHEA:16969]
Other members. Genes: rmlD_2 (Mlute_02235, A0A399EIR6)
